Biotin biosynthesis in Sphingobium boeckii

Class: Cofactor biosynthesis. Proteins placed by automatic annotation (unreviewed entries).

Sub-pathway: 7,8-diaminononanoate from 8-amino-7-oxononanoate (SAM route)
Step 1 of 1: adenosylmethionine--8-amino-7-oxononanoate transaminase (EC 2.6.1.62). Genes: bioA (FHS49_003504, A0A7W9AL31)
  (8S)-8-amino-7-oxononanoate + S-adenosyl-L-methionine = S-adenosyl-4-methylsulfanyl-2-oxobutanoate + (7R,8S)-7,8-diammoniononanoate [RHEA:16861]

Sub-pathway: biotin from 7,8-diaminononanoate
Step 1 of 2: dethiobiotin synthase (EC 6.3.3.3). Genes: bioD (FHS49_003503, A0A7W9AKQ9)
  (7R,8S)-7,8-diammoniononanoate + CO2 + ATP = (4R,5S)-dethiobiotin + ADP + phosphate + 3 H(+) [RHEA:15805]
  (7R,8S)-8-amino-7-(carboxyamino)nonanoate + ATP = (4R,5S)-dethiobiotin + ADP + phosphate + H(+) [RHEA:63684]
Step 2 of 2: biotin synthase (EC 2.8.1.6). Genes: bioB (FHS49_001321, A0A7W9AGK0)
  (4R,5S)-dethiobiotin + (sulfur carrier)-SH + 2 reduced [2Fe-2S]-[ferredoxin] + 2 S-adenosyl-L-methionine = (sulfur carrier)-H + biotin + 2 5'-deoxyadenosine + 2 L-methionine + 2 oxidized [2Fe-2S]-[ferredoxin] [RHEA:22060]
